FAD biosynthesis in Pontibacter diazotrophicus

Class: Cofactor biosynthesis. Proteins placed by automatic annotation (unreviewed entries).

Sub-pathway: FAD from FMN
Step 1 of 1: FAD synthase (EC 2.7.7.2); riboflavin kinase (EC 2.7.1.26). Genes: DXT99_04290 (A0A3D8LGG6)
  FMN + ATP + H(+) = FAD + diphosphate [RHEA:17237]
  riboflavin + ATP = FMN + ADP + H(+) [RHEA:14357]
